Organism: Eragrostis curvula
Source: MapMan bin assignment (PLAZA 5.0)

Component DDR (5):
EJB05_27258, EJB05_23980, EJB05_31143, EJB05_14816, EJB05_03983

Component DDW (3):
EJB05_54286, EJB05_37882, EJB05_21281

MapMan bin: Chromatin organisation > nucleosome remodeling > ISWI chromatin remodeling complexes > ISWI-CDD complex
Identifier: 12.4.2.4
Parent bin: Chromatin organisation > nucleosome remodeling > ISWI chromatin remodeling complexes
Child terms with annotated genes: Chromatin organisation > nucleosome remodeling > ISWI chromatin remodeling complexes > ISWI-CDD complex > component DDR (5); Chromatin organisation > nucleosome remodeling > ISWI chromatin remodeling complexes > ISWI-CDD complex > component DDW (3)
